Amino acids and related molecules in Tepidimonas taiwanensis VT154 175
Subsystem of EMBL GEMs Tepidimonas taiwanensis VT154 175, a genome-scale metabolic model of Tepidimonas taiwanensis VT154 175. It holds 7 reactions and 3 genes.
The model file names no subsystems; reactions are grouped by the subsystem or pathway that their identifiers have in BiGG, VMH, KEGG or MetaCyc, so a group may be only a fragment of its pathway.

reaction | equation | compartment | EC | gene rule | PMID
ARGN_1: Arginase | L-Arginine + H2O → Urea + L Ornithine | cytosol | 3.5.3.1 | WP_043702307.1 | -
OCBT_1: Ornithine carbamoyltransferase | Carbamoyl phosphate + L Ornithine ⇌ L-Citrulline + H+ + Phosphate | cytosol | 2.1.3.3 | WP_043701460.1 | -
MMSDHir: Methylmalonate semialdehyde dehydrogenase  acylating | CoA + NAD+ + S Methylmalonate semialdehyde → CO2 + NADH + Propanoyl-CoA | cytosol | - | - | -
RHCYS: 5 deoxyribos 5 ylhomocysteinase | H2O + S-Ribosyl-L-homocysteine → L-Homocysteine + D-Ribose | cytosol | 4.4.1.21 | - | -
SHSL3: O succinylhomoserine lyase  methanethiol | O-Succinyl-L-homoserine + Methanethiol → H+ + L-Methionine + Succinate | cytosol | 4.2.99.9 | - | -
METSR_R2: L methionine R oxide  H2O2 | Hydrogen peroxide + L-Methionine → H2O + L methionine R oxide | cytosol | - | WP_043700010.1 | -
METSR_R1: L methionine R oxide reductase  trdrd | Reduced thioredoxin + L methionine R oxide → H2O + L-Methionine + Oxidized thioredoxin | cytosol | - | WP_043700010.1 | -

Genes: WP_043702307.1, WP_043700010.1, WP_043701460.1